One subsystem of Path2Models BMID000000141255, a genome-scale metabolic model of Xenopus tropicalis: 2 reactions and 3 genes.
The model assigns no subsystems; reactions are grouped by the KEGG pathway of their KEGG reaction, so a group may be only a fragment of its pathway. Arrows are two-way because the pipeline did not curate directions.

1. Testosterone:NAD+ 17-oxidoreductase, EC 1.1.1.239, 1.1.1.51, 1.1.1.62, 1.1.1.63
   H(+) + NADH(2-) + androstenedione <=> testosterone + NAD(+)  (intracellular)
   Genes: rdh16 or hsd17b2 or hsd17b8
   KEGG R01836

2. Testosterone:NADP+ 17-oxidoreductase, EC 1.1.1.239, 1.1.1.51, 1.1.1.62, 1.1.1.63, 1.1.1.64
   H(+) + androstenedione + NADPH <=> testosterone + NADP(+)  (intracellular)
   Genes: rdh16 or hsd17b2 or hsd17b8
   KEGG R01838

Subsystem: Steroid degradation